Biotin metabolism in Anaerotignum lactatifermentans DSM 14214
Subsystem of AGORA2 Anaerotignum lactatifermentans DSM 14214, a genome-scale metabolic model of Anaerotignum lactatifermentans DSM 14214, version 2.01. It holds 5 reactions and 7 genes.

1. 8-amino-7-oxononanoate synthase (AOXSr), EC 2.3.1.47
   L-alanine + H+ + Pimeloyl-CoA <-> 8-Amino-7-oxononanoate + CO2 + CoA  (cytosol)
   Genes: BUB35_RS04065

2. adenosylmethionine-8-amino-7-oxononanoate transaminase (AMAOTr), EC 2.6.1.62
   8-Amino-7-oxononanoate + S-Adenosyl-L-methionine <-> S-Adenosyl-4-methylthio-2-oxobutanoate + 7,8-Diaminononanoate  (cytosol)
   Genes: BUB35_RS00105

3. dethiobiotin synthase (DBTS), EC 6.3.3.3
   ATP + CO2 + 7,8-Diaminononanoate -> ADP + Dethiobiotin + 3 H+ + phosphate  (cytosol)
   Genes: BUB35_RS00100

4. Biotin synthase (BTS4), EC 2.8.1.6
   S-Adenosyl-L-methionine + Dethiobiotin + Sulfur -> Biotin + 5-Deoxyadenosine + H+ + L-methionine  (cytosol)
   Genes: BUB35_RS00095

5. biotin-carboxyl-carrier-protein:carbon-dioxide ligase (ADP-forming) (BTNCLi)
   Holocarboxylase (biotin covalent bound to Lys residue of apoC) + ATP + Bicarbonate -> ADP + Carboxybiotin-carboxyl-carrier protein + H+ + phosphate  (cytosol)
   Genes: BUB35_RS07060 and unknown gene and BUB35_RS00555 and BUB35_RS07050